Pathway: Riboflavin metabolism - Bacteroides finegoldii
KEGG pathway bfin00740
Organism: Bacteroides finegoldii (Prokaryotes > Bacteria > Bacteroidota > Bacteroides)
Genes are placed on KEGG's reference pathway by orthology. The organism may not use every step.
Only part of this genome's gene assignments is listed here.
Class: Metabolism > Metabolism of cofactors and vitamins

## Reactions
5-Amino-6-(1-D-ribitylamino)uracil + L-3,4-Dihydroxybutan-2-one 4-phosphate => 6,7-Dimethyl-8-(D-ribityl)lumazine. 5-Amino-6-(1-D-ribitylamino)uracil + L-3,4-Dihydroxybutan-2-one 4-phosphate <=> 6,7-Dimethyl-8-(D-ribityl)lumazine + 2 H2O + Orthophosphate (R04457, EC 2.5.1.78). Catalysed by 6,7-dimethyl-8-ribityllumazine synthase: ribH (BFINE_24280).
Riboflavin => FMN. ATP + Riboflavin <=> ADP + FMN (R00549, EC 2.7.1.26). Catalysed by riboflavin kinase / FMN adenylyltransferase: BFINE_16710.
FMN => FAD. ATP + FMN <=> Diphosphate + FAD (R00161, EC 2.7.7.2). Catalysed by riboflavin kinase / FMN adenylyltransferase: BFINE_16710.
